Fatty acids biosynthesis in Methylocystis SC2

Genome GCF_000304315.1 (Alphaproteobacteria); 15 of 15 orthologous groups present.

- AccA, Acetyl-CoA carboxylase alpha subunit (COG0825; EC 6.4.1.2): BN69_RS15495 (WP_014892589.1, 321 aa)
  hydrogencarbonate + acetyl-CoA + ATP = malonyl-CoA + ADP + phosphate + H(+)
- AccB, Biotin carboxyl carrier protein (COG0511): BN69_RS16325 (WP_014892752.1, 174 aa)
- AccC, Biotin carboxylase (COG0439; EC 6.3.4.14): BN69_RS16320 (WP_014892751.1, 452 aa)
  N(6)-biotinyl-L-lysyl-[protein] + hydrogencarbonate + ATP = N(6)-carboxybiotinyl-L-lysyl-[protein] + ADP + phosphate + H(+)
- AccD, Acetyl-CoA carboxylase beta subunit (COG0777; EC 6.4.1.2): BN69_RS05270 (WP_014890526.1, 288 aa)
  hydrogencarbonate + acetyl-CoA + ATP = malonyl-CoA + ADP + phosphate + H(+)
- FabD, Malonyl CoA-acyl carrier protein transacylase (COG0331; EC 2.3.1.39): BN69_RS10935 (WP_014891671.1, 315 aa)
  holo-[ACP] + malonyl-CoA = malonyl-[ACP] + CoA
- FabH, 3-oxoacyl-[acyl-carrier-protein] synthase III (COG0332; EC 2.3.1.41;EC 2.3.1.180): BN69_RS07150 (WP_014890909.1, 343 aa), BN69_RS16530 (WP_014892793.1, 325 aa), BN69_RS16980 (WP_014892883.1, 327 aa)
  a fatty acyl-[ACP] + malonyl-[ACP] + H(+) = a 3-oxoacyl-[ACP] + holo-[ACP] + CO2; malonyl-[ACP] + acetyl-CoA + H(+) = 3-oxobutanoyl-[ACP] + CO2 + CoA
- FabG, 3-oxoacyl-[acyl-carrier-protein] reductase (COG1028; EC 1.1.1.100): BN69_RS00460 (WP_014889568.1, 261 aa), BN69_RS01285 (WP_014889726.1, 257 aa), BN69_RS01355 (WP_014889740.1, 260 aa), BN69_RS07145 (WP_014890908.1, 2120 aa), BN69_RS09695 (WP_014891418.1, 254 aa), BN69_RS10685 (WP_014891620.1, 273 aa), BN69_RS10925 (WP_014891669.1, 245 aa), BN69_RS13580 (WP_014892199.1, 248 aa), BN69_RS14105 (WP_244434960.1, 295 aa), BN69_RS14500 (WP_014892387.1, 225 aa), BN69_RS15280 (WP_014892544.1, 241 aa), BN69_RS15605 (WP_014892612.1, 329 aa)
  a (3R)-hydroxyacyl-[ACP] + NADP(+) = a 3-oxoacyl-[ACP] + NADPH + H(+)
- FabA, 3-hydroxymyristoyl/3-hydroxydecanoyl-[acyl carrier protein] dehydratase (COG0764; EC 4.2.1.59): BN69_RS11580 (WP_014891799.1, 174 aa), BN69_RS15655 (WP_014892621.1, 154 aa)
  a (3R)-hydroxyacyl-[ACP] = a (2E)-enoyl-[ACP] + H2O
- FabI, Enoyl-[acyl-carrier-protein] reductase (COG0623; EC 1.3.1.9): BN69_RS06635 (WP_014890799.1, 286 aa), BN69_RS11590 (WP_014891801.1, 269 aa)
  a 2,3-saturated acyl-[ACP] + NAD(+) = a (2E)-enoyl-[ACP] + NADH + H(+)
- FabB, 3-oxoacyl-[acyl-carrier-protein] synthase (COG0304; EC 2.3.1.41): BN69_RS03830 (WP_014890236.1, 411 aa), BN69_RS05510 (WP_014890574.1, 406 aa), BN69_RS10915 (WP_014891667.1, 420 aa), BN69_RS11585 (WP_014891800.1, 407 aa)
  a fatty acyl-[ACP] + malonyl-[ACP] + H(+) = a 3-oxoacyl-[ACP] + holo-[ACP] + CO2
- PaaJ, Acetyl-CoA acetyltransferase (COG0183; EC 2.3.1.9): BN69_RS05060 (WP_014890485.1, 396 aa), BN69_RS15285 (WP_014892545.1, 390 aa), BN69_RS16750 (WP_014892835.1, 402 aa)
  2 acetyl-CoA = acetoacetyl-CoA + CoA
- FadB, 3-hydroxyacyl-CoA dehydrogenase (COG1250; EC 1.1.1.35): BN69_RS10465 (WP_014891576.1, 293 aa), BN69_RS16740 (WP_014892833.1, 735 aa)
  a (3S)-3-hydroxyacyl-CoA + NAD(+) = a 3-oxoacyl-CoA + NADH + H(+)
- CaiD, Enoyl-CoA hydratase/carnithine racemase (COG1024; EC 4.2.1.17;EC 4.2.1.149): BN69_RS04005 (WP_014890270.1, 268 aa), BN69_RS05065 (WP_014890486.1, 362 aa), BN69_RS05085 (WP_014890490.1, 262 aa), BN69_RS06615 (WP_041926838.1, 255 aa), BN69_RS14045 (WP_148277126.1, 614 aa), BN69_RS15370 (WP_014892561.1, 266 aa), BN69_RS15900 (WP_014892668.1, 230 aa), BN69_RS15910 (WP_014892670.1, 310 aa), BN69_RS16740 (WP_014892833.1, 735 aa), BN69_RS18260 (WP_041927563.1, 257 aa)
  (1) a 4-saturated-(3S)-3-hydroxyacyl-CoA = a (3E)-enoyl-CoA + H2O. (2) a (3S)-3-hydroxyacyl-CoA = a (2E)-enoyl-CoA + H2O; (R)-carnitinyl-CoA = crotonobetainyl-CoA + H2O
- CaiA, Acyl-CoA dehydrogenase (COG1960; EC 1.3.99.-): BN69_RS03100 (WP_014890090.1, 579 aa), BN69_RS05070 (WP_014890487.1, 383 aa), BN69_RS05095 (WP_148277031.1, 391 aa), BN69_RS09715 (WP_014891422.1, 557 aa), BN69_RS16755 (WP_014892836.1, 597 aa)
- AcpP, Acyl carrier protein (COG0236): BN69_RS03720 (WP_014890214.1, 948 aa), BN69_RS03835 (WP_014890237.1, 91 aa), BN69_RS07145 (WP_014890908.1, 2120 aa), BN69_RS10920 (WP_014891668.1, 79 aa)
